Organism: Gemmatimonas aurantiaca T-27, genome GCF_000010305.1 (Other_Bacteria); 11 of 11 orthologous groups of one pathway present.

- PrsA, Phosphoribosylpyrophosphate synthetase (COG0462; EC 2.7.6.1): GAU_RS06215 (WP_012682708.1, 322 aa)
  D-ribose 5-phosphate + ATP = 5-phospho-alpha-D-ribose 1-diphosphate + AMP + H(+)
- HisG, ATP phosphoribosyltransferase (COG0040; EC 2.4.2.17): GAU_RS00715 (WP_012681630.1, 292 aa)
  1-(5-phospho-beta-D-ribosyl)-ATP + diphosphate = 5-phospho-alpha-D-ribose 1-diphosphate + ATP
- HisI2, Phosphoribosyl-ATP pyrophosphohydrolase (COG0140; EC 3.6.1.31): GAU_RS00675 (WP_012681623.1, 207 aa)
  1-(5-phospho-beta-D-ribosyl)-ATP + H2O = 1-(5-phospho-beta-D-ribosyl)-5'-AMP + diphosphate + H(+)
- HisI1, Phosphoribosyl-AMP cyclohydrolase (COG0139; EC 3.5.4.19): GAU_RS00675 (WP_012681623.1, 207 aa)
  1-(5-phospho-beta-D-ribosyl)-5'-AMP + H2O = 1-(5-phospho-beta-D-ribosyl)-5-[(5-phospho-beta-D-ribosylamino)methylideneamino]imidazole-4-carboxamide
- HisA, Phosphoribosylformimino-5-aminoimidazole carboxamide ribonucleotide (ProFAR) isomerase (COG0106; EC 5.3.1.16): GAU_RS00695 (WP_012681627.1, 237 aa)
  1-(5-phospho-beta-D-ribosyl)-5-[(5-phospho-beta-D-ribosylamino)methylideneamino]imidazole-4-carboxamide = 5-[(5-phospho-1-deoxy-D-ribulos-1-ylimino)methylamino]-1-(5-phospho-beta-D-ribosyl)imidazole-4-carboxamide
- HisF, Imidazole glycerol-phosphate, synthase subunit (COG0107; EC 4.3.2.10): GAU_RS00685 (WP_012681625.1, 260 aa)
  5-[(5-phospho-1-deoxy-D-ribulos-1-ylimino)methylamino]-1-(5-phospho-beta-D-ribosyl)imidazole-4-carboxamide + L-glutamine = D-erythro-1-(imidazol-4-yl)glycerol 3-phosphate + 5-amino-1-(5-phospho-beta-D-ribosyl)imidazole-4-carboxamide + L-glutamate + H(+)
- HisH, Imidazole glycerol-phosphate synthase, glutamine amidotransferase subunit (COG0118; EC 4.3.2.10): GAU_RS00700 (WP_012681628.1, 213 aa)
  5-[(5-phospho-1-deoxy-D-ribulos-1-ylimino)methylamino]-1-(5-phospho-beta-D-ribosyl)imidazole-4-carboxamide + L-glutamine = D-erythro-1-(imidazol-4-yl)glycerol 3-phosphate + 5-amino-1-(5-phospho-beta-D-ribosyl)imidazole-4-carboxamide + L-glutamate + H(+)
- HisB2, Imidazole glycerol-phosphate dehydratase (COG0131; EC 4.2.1.19): GAU_RS00690 (WP_012681626.1, 179 aa)
  D-erythro-1-(imidazol-4-yl)glycerol 3-phosphate = 3-(imidazol-4-yl)-2-oxopropyl phosphate + H2O
- HisB1/GmhB, Histidinol phosphatase, HAD superfamily (COG0241; EC 3.1.3.15): GAU_RS06540 (WP_012682770.1, 204 aa)
  L-histidinol phosphate + H2O = L-histidinol + phosphate
- HIS2, Histidinol phosphatase, PHP family (COG1387; EC 3.1.3.15): GAU_RS02725 (WP_012682025.1, 592 aa)
  L-histidinol phosphate + H2O = L-histidinol + phosphate
- HisD, Histidinol dehydrogenase (COG0141; EC 1.1.1.23): GAU_RS22570 (WP_197526027.1, 826 aa)
  L-histidinol + 2 NAD(+) + H2O = L-histidine + 2 NADH + 3 H(+)

Pathway or system: Histidine biosynthesis.
